Organism: Oropetium thomaeum
Source: MapMan bin assignment (PLAZA 5.0)

Genes assigned to this bin (1):
- Ot_Chr7_g09516

MapMan bin: Cellular respiration > glycolysis > methylglyoxal degradation > D-lactate dehydrogenase
Identifier: 2.1.2.4
Parent bin: Cellular respiration > glycolysis > methylglyoxal degradation
